Tachykinin receptors bind tachykinins

Organism: Bos taurus
Source: Reactome R-BTA-380095

Inferred computationally, by protein orthology, from the curated human pathway; names of forms and residue numbers follow that pathway's proteins.

Parent pathway: Peptide ligand-binding receptors

PMID: 15224188, 16918325

Steps (the source gives no order):

Step 1: Tachykinin receptor 1 (NK1) binds to substance P
Equation: TACR1 [plasma membrane] + TAC1(58-68) [extracellular region] → TACR1:TAC1(58-68) [plasma membrane]
Where:
  TACR1:TAC1(58-68) = complex of TACR1, TAC1(58-68)
PMID: 3770210, 1718267

Step 2: Tachykinin receptor 3 (NK3) binds to neurokinin B
Equation: TACR3 [plasma membrane] + TAC3 [extracellular region] → TACR3:TAC3 [plasma membrane]
Where:
  TACR3:TAC3 = complex of TACR3, TAC3
PMID: 1374246, 17561251, 10866201

Step 3: Tachykinin receptor 2 (NK2) binds to nuerokinin A
Equation: TAC1(98-107) [extracellular region] + TACR2 [plasma membrane] → TACR2:TAC1(98-107) [plasma membrane]
Where:
  TACR2:TAC1(98-107) = complex of TAC1(98-107), TACR2
PMID: 3770210, 2173708

Participating genes (5): TAC1, TAC3, TACR1, TACR2, TACR3